MapMan bin: Protein biosynthesis > ribosome biogenesis > small ribosomal subunit (SSU) > SSU proteome > component RPS25
Species: Olea europaea
Database: MapMan bin assignment (PLAZA 5.0)
Identifier: 17.1.3.1.26
Parent bin: Protein biosynthesis > ribosome biogenesis > small ribosomal subunit (SSU) > SSU proteome

Genes assigned to this bin (4):
Oeu003729.1, Oeu020744.1, Oeu055601.1, Oeu061218.1
